Organism: Halothiobacillus neapolitanus c2, genome GCF_000024765.1 (Gammaproteobacteria); 2 of 5 orthologous groups of one pathway present.

- GcvH, Glycine cleavage system protein H (lipoate-binding) (COG0509): HNEAP_RS06285 (WP_012824122.1, 123 aa)
- Lpd, Dihydrolipoyl dehydrogenase (COG1249; EC 1.8.1.4): HNEAP_RS06085 (WP_012824079.1, 565 aa), HNEAP_RS07785 (WP_012824418.1, 589 aa), HNEAP_RS10840 (WP_012825022.1, 457 aa)
  N(6)-[(R)-dihydrolipoyl]-L-lysyl-[protein] + NAD(+) = N(6)-[(R)-lipoyl]-L-lysyl-[protein] + NADH + H(+)
Not found in this genome: GcvP1 (COG0403), GcvP2 (COG1003), GcvT (COG0404)

Pathway or system: Glycine cleavage.
